Pyridoxine 5'-phosphate biosynthesis in Mycobacterium uberis

Class: Cofactor biosynthesis. Proteins placed by automatic annotation (unreviewed entries).

Sub-pathway: pyridoxine 5'-phosphate from D-erythrose 4-phosphate
Step 3 of 5: phosphoserine transaminase (EC 2.6.1.52). Genes: serC (MUBE_07350, A0A3E1HHQ0)
  4-(phosphooxy)-L-threonine + 2-oxoglutarate = (R)-3-hydroxy-2-oxo-4-phosphooxybutanoate + L-glutamate [RHEA:16573]
  O-phospho-L-serine + 2-oxoglutarate = 3-phosphooxypyruvate + L-glutamate [RHEA:14329]
